Organism: Thiospirochaeta perfilievii. Proteins placed by automatic annotation (unreviewed entries).

Sub-pathway: D-xylulose 5-phosphate from L-arabinose (bacterial route)
Step 1 of 3: L-arabinose isomerase (EC 5.3.1.4). Genes: araA (EW093_01495, A0A5C1Q8Q7)
  beta-L-arabinopyranose = L-ribulose [RHEA:14821]

Pathway: L-arabinose degradation via L-ribulose (carbohydrate degradation) in Thiospirochaeta perfilievii.
